Organism: Brassica napus

Inferred computationally, by protein orthology, from the curated rice pathway; names of forms and residue numbers follow that pathway's proteins.

Steps (the source gives no order; links and order are inferred where one step's product is used by another):

Reaction 1: expression of ICE1 homolog
Outputs: Homologues of ICE1
Takes place in: nucleoplasm
Where:
  Homologues of ICE1 = any of LOC106362055, GSBRNA2T00008967001, GSBRNA2T00092171001, GSBRNA2T00040443001, LOC106382368, GSBRNA2T00105401001
Followed by: step 3, step 2

Reaction 2: expression of MYB15 homolog
Outputs: Homologues of MYB15 homolog
Takes place in: nucleoplasm
Negative regulators: Homologues of ICE1
Where:
  Homologues of MYB15 homolog = any of LOC106421463, LOC106356254, GSBRNA2T00058561001, GSBRNA2T00001084001, GSBRNA2T00154860001
Followed by: step 3

Reaction 3: expression of CBF1 homolog
Outputs: CBF1 homolog
Takes place in: nucleoplasm
Positive regulators: Homologues of ICE1
Negative regulators: Homologues of MYB15 homolog
Where:
  CBF1 homolog = any of Homologues of DREB1C, Homologues of CBF1 homolog, Homologues of DREB1G
  Homologues of DREB1C = any of LOC111211460, GSBRNA2T00051180001, GSBRNA2T00006790001, GSBRNA2T00006794001, LOC106409067, GSBRNA2T00047424001, GSBRNA2T00006792001, LOC106387893, GSBRNA2T00051173001, LOC106379918, LOC106436839, LOC106413930, GSBRNA2T00004603001, LOC106445571, LOC106399526, LOC106451022, GSBRNA2T00046715001
  Homologues of CBF1 homolog = any of CBF1 homolog (LOC111211460), CBF1 homolog (LOC106409067), CBF1 homolog (GSBRNA2T00006794001), CBF1 homolog (GSBRNA2T00006790001), CBF1 homolog (GSBRNA2T00051180001), CBF1 homolog (GSBRNA2T00047424001), CBF1 homolog (GSBRNA2T00006792001), CBF1 homolog (LOC106387893), CBF1 homolog (GSBRNA2T00051173001), CBF1 homolog (LOC106379918), CBF1 homolog (LOC106436839), CBF1 homolog (LOC106413930), CBF1 homolog (GSBRNA2T00004603001), CBF1 homolog (LOC106445571), CBF1 homolog (LOC106399526), CBF1 homolog (LOC106451022), CBF1 homolog (GSBRNA2T00046715001)
  Homologues of DREB1G = any of DREB1G (LOC111211460), DREB1G (GSBRNA2T00051180001), DREB1G (LOC106409067), DREB1G (GSBRNA2T00006790001), DREB1G (GSBRNA2T00006794001), DREB1G (GSBRNA2T00047424001), DREB1G (GSBRNA2T00006792001), DREB1G (LOC106387893), DREB1G (GSBRNA2T00051173001), DREB1G (LOC106379918), DREB1G (LOC106436839), DREB1G (LOC106413930), DREB1G (GSBRNA2T00004603001), DREB1G (LOC106445571), DREB1G (LOC106399526), DREB1G (LOC106451022), DREB1G (GSBRNA2T00046715001)
Followed by: step 4, step 5

Reaction 4: expression of ZAT10 homolog
Outputs: Homologues of ZAT10 homolog
Takes place in: nucleoplasm
Negative regulators: CBF1 homolog
Where:
  Homologues of ZAT10 homolog = any of LOC106346483, GSBRNA2T00021485001, GSBRNA2T00138612001, GSBRNA2T00126135001, LOC106406247, GSBRNA2T00045306001, GSBRNA2T00000642001, LOC106390058, LOC111202372, LOC106424373, LOC106407399, LOC106345249

Reaction 5: expression of RAP2-1 homolog
Outputs: Homologues of RAP2.1 homolog
Takes place in: nucleoplasm
Positive regulators: CBF1 homolog
Where:
  Homologues of RAP2.1 homolog = any of GSBRNA2T00149887001, LOC106404756, GSBRNA2T00005705001, GSBRNA2T00112431001, LOC106407657, GSBRNA2T00134881001, GSBRNA2T00070447001, GSBRNA2T00066987001, GSBRNA2T00043246001, GSBRNA2T00121550001, LOC106390866, LOC106382424, LOC106370482, GSBRNA2T00131107001

Reaction 6: expression of CTB1
Outputs: Homologues of CTB1
Takes place in: nucleoplasm
Where:
  Homologues of CTB1 = any of GSBRNA2T00047848001, LOC106365749

Participating genes (56): GSBRNA2T00000642001, GSBRNA2T00001084001, GSBRNA2T00004603001, GSBRNA2T00005705001, GSBRNA2T00006790001, GSBRNA2T00006792001, GSBRNA2T00006794001, GSBRNA2T00008967001, GSBRNA2T00021485001, GSBRNA2T00040443001, GSBRNA2T00043246001, GSBRNA2T00045306001, GSBRNA2T00046715001, GSBRNA2T00047424001, GSBRNA2T00047848001, GSBRNA2T00051173001, GSBRNA2T00051180001, GSBRNA2T00058561001, GSBRNA2T00066987001, GSBRNA2T00070447001, GSBRNA2T00092171001, GSBRNA2T00105401001, GSBRNA2T00112431001, GSBRNA2T00121550001, GSBRNA2T00126135001, GSBRNA2T00131107001, GSBRNA2T00134881001, GSBRNA2T00138612001, GSBRNA2T00149887001, GSBRNA2T00154860001, LOC106345249, LOC106346483, LOC106356254, LOC106362055, LOC106365749, LOC106370482, LOC106379918, LOC106382368, LOC106382424, LOC106387893, LOC106390058, LOC106390866, LOC106399526, LOC106404756, LOC106406247, LOC106407399, LOC106407657, LOC106409067, LOC106413930, LOC106421463, LOC106424373, LOC106436839, LOC106445571, LOC106451022, LOC111202372, LOC111211460

These steps make up the pathway: Response to cold temperature
Plant Reactome R-BNA-8879007; GO: response to cold (GO:0009409)

Part of: Responses to stimuli: abiotic stimuli and stresses